One subsystem of AGORA2 Enterococcus faecalis ERR1203927, a genome-scale metabolic model of Enterococcus faecalis ERR1203927, version 2.01: 10 reactions and 10 genes.

1. 1,4-beta-D-Glucan glucohydrolase, EC 3.2.1.21
   cellobiose + H2O -> 2 D-glucose  (cytosol)
   Genes: ERR1203927.contigs.RAST.CDS.2166 or ERR1203927.contigs.RAST.CDS.1121 or ERR1203927.contigs.RAST.CDS.2171 or ERR1203927.contigs.RAST.CDS.792

2. beta-glucosidase (methyl-alpha-D-glucoside), EC 3.2.1.21
   H2O + alpha-Methyl-D-glucoside <-> D-glucose + methanol  (cytosol)
   Genes: ERR1203927.contigs.RAST.CDS.2166 or ERR1203927.contigs.RAST.CDS.1121 or ERR1203927.contigs.RAST.CDS.2171 or ERR1203927.contigs.RAST.CDS.792

3. beta-glucosidase, EC 3.2.1.21
   H2O + beta-Methylglucoside <-> D-glucose + methanol  (cytosol)
   Genes: ERR1203927.contigs.RAST.CDS.1121 or ERR1203927.contigs.RAST.CDS.2166 or ERR1203927.contigs.RAST.CDS.792 or ERR1203927.contigs.RAST.CDS.2171

4. Maltose phosphorylase, EC 2.4.1.8
   Maltose + phosphate <-> beta D-Glucose 1-phosphate + D-glucose  (cytosol)
   Genes: unknown gene and ERR1203927.contigs.RAST.CDS.1193

5. alpha,alpha-Trehalose:orthophosphate beta-D-glucosyltransferase, EC 2.4.1.64
   phosphate + Trehalose <-> beta D-Glucose 1-phosphate + D-glucose  (cytosol)
   Genes: ERR1203927.contigs.RAST.CDS.1193 and unknown gene

6. beta-fructofuranosidase, EC 3.2.1.26
   H2O + Sucrose 6-phosphate -> D-Fructose + D-Glucose 6-phosphate  (cytosol)

7. trehalose 6-phosphate:phosphate b-D-glucosyltransferase, EC 2.4.1.216
   phosphate + alpha,alpha-Trehalose 6-phosphate <-> D-Glucose 1-phosphate + D-Glucose 6-phosphate  (cytosol)
   Genes: ERR1203927.contigs.RAST.CDS.433

8. Alpha-Glucosidase, EC 3.2.1.20
   H2O + Maltose -> 2 D-glucose  (cytosol)
   Genes: ERR1203927.contigs.RAST.CDS.2275

9. maltose-6-phosphate hydrolase, EC 3.2.1.122
   H2O + Maltose 6-phosphate -> D-Glucose 6-phosphate + D-glucose  (cytosol)

10. maltose O-acetyltransferase, EC 2.3.1.79
   Acetyl-CoA + Maltose <-> Acetyl-maltose + CoA  (cytosol)
   Genes: ERR1203927.contigs.RAST.CDS.941 or ERR1203927.contigs.RAST.CDS.97 or ERR1203927.contigs.RAST.CDS.880

Genes: ERR1203927.contigs.RAST.CDS.2166, ERR1203927.contigs.RAST.CDS.1121, ERR1203927.contigs.RAST.CDS.2171, ERR1203927.contigs.RAST.CDS.792, ERR1203927.contigs.RAST.CDS.2275, ERR1203927.contigs.RAST.CDS.941, ERR1203927.contigs.RAST.CDS.97, ERR1203927.contigs.RAST.CDS.880, ERR1203927.contigs.RAST.CDS.1193, ERR1203927.contigs.RAST.CDS.433

Subsystem: Starch and sucrose metabolism